Organism: Branchiibius hedensis. Proteins placed by automatic annotation (unreviewed entries).

Sub-pathway: D-alanine from L-alanine
Step 1 of 1: alanine racemase (EC 5.1.1.1). Genes: SAMN04489750_2346 (A0A2Y9BU23)
  L-alanine = D-alanine [RHEA:20249]

Pathway: D-alanine biosynthesis (amino-acid biosynthesis) in Branchiibius hedensis.
